One subsystem of AGORA2 Lactobacillus pentosus KCA1, a genome-scale metabolic model of Lactobacillus pentosus KCA1, version 2.01: 12 reactions and 13 genes.
Reactions are grouped by the subsystem they have in other AGORA2 strains.

reaction | equation | compartment | EC | gene rule | PMID
3,4-Dihydroxy-2-butanone-4-phosphate synthase | D-ribulose 5-phosphate(2-) → 3,4-dihydroxy-2-butanone 4-phosphate + Formate + H+ | cytoplasm | 4.1.99.12 | 1136177.4.830_6.peg | -
riboflavin synthase | 4-(1-D-Ribitylamino)-5-aminouracil + 3,4-dihydroxy-2-butanone 4-phosphate → 6,7-Dimethyl-8-(1-D-ribityl)lumazine + 2 H2O + phosphate | cytoplasm | 2.5.1.9 | 1136177.4.831_8.peg | -
riboflavin synthase | 2 6,7-Dimethyl-8-(1-D-ribityl)lumazine → 4-(1-D-Ribitylamino)-5-aminouracil + Riboflavin | cytoplasm | 2.5.1.9 | 1136177.4.829_10.peg | -
Riboflavin Kinase | ATP + Riboflavin → ADP + FMN + H+ | cytoplasm | 2.7.1.26 | 1136177.4."1343_17_19.peg or 1136177.4.283_17_19".peg | -
FMN Adenylyltransferase | ATP + FMN + H+ → FAD + Diphosphate | cytoplasm | 2.7.7.2 | 1136177.4."1343_17_19.peg or 1136177.4.283_17_19".peg | -
Ferroxidase | 4 Fe2+ + 4 H+ + O2 → 4 Fe3+ + 2 H2O | cytoplasm | 1.16.3.1 | g.24585.CDS.1980 or g.24585.CDS.2905 | -
GTP cyclohydrolase II | GTP + 3 H2O → 2,5-Diamino-6-hydroxy-4-(5-phosphoribosylamino)-pyrimidine + Formate + 2 H+ + Diphosphate | cytoplasm | 3.5.4.25 | 1136177.4.830_6.peg | -
diaminohydroxyphosphoribosylaminopyrimidine deaminase | 2,5-Diamino-6-hydroxy-4-(5-phosphoribosylamino)-pyrimidine + H2O + H+ → 5-Amino-6-(5-phosphoribosylamino)uracil + Ammonium | cytoplasm | 3.5.4.26 | g.24585.CDS.42 and g.24585.CDS.42 | -
5-amino-6-(5-phosphoribosylamino)uracil reductase | 5-Amino-6-(5-phosphoribosylamino)uracil + H+ + NADPH → 5-Amino-6-(5-phosphoribitylamino)uracil + NADP+ | cytoplasm | 1.1.1.193 | 1136177.4.828_2_5.peg | -
GTP cyclohydrolase II (25drapp) | GTP + 3 H2O → 2,5-Diamino-6-(ribosylamino)-4-(3H)-pyrimidinone 5-phosphate + Formate + 2 H+ + Diphosphate | cytoplasm | 3.5.4.25 | 1136177.4.peg.830 | -
diaminohydroxyphosphoribosylaminopryrimidine deaminase (25drapp) | 2,5-Diamino-6-(ribosylamino)-4-(3H)-pyrimidinone 5-phosphate + H2O + H+ → 5-Amino-6-(5-phosphoribosylamino)uracil + Ammonium | cytoplasm | 3.5.4.26 | 1136177.4.828_2_5.peg | -
GTP diphosphokinase | ATP + GTP → AMP + Guanosine 3-diphosphate 5-triphosphate + H+ | cytoplasm | 2.7.6.5 | g.24585.CDS.1407 or g.24585.CDS.1172 or g.24585.CDS.2211 | -

Genes: 1136177.4.828_2_5.peg, 1136177.4.830_6.peg, g.24585.CDS.42, g.24585.CDS.1980, g.24585.CDS.2905, 1136177.4."1343_17_19.peg, 1136177.4.283_17_19".peg, 1136177.4.peg.830, g.24585.CDS.1407, g.24585.CDS.1172, g.24585.CDS.2211, 1136177.4.831_8.peg, 1136177.4.829_10.peg

Subsystem: Vitamin B2 metabolism